Nucleocytoplasmic transport - Leptidea sinapis (Wood White)
KEGG pathway lsin03013
Organism: Leptidea sinapis (Wood White) (Eukaryotes > Animals > Insects > Lepidoptera)
Projected from a reference pathway through KEGG orthologs, so not all of it need apply to this organism.
Class: Genetic Information Processing > Translation

The exchange of molecules between the nucleus and cytoplasm is mediated through nuclear pore complexes (NPCs) embedded in the nuclear envelope. The NPC is composed of highly conserved, distinct structural modules: the inner pore ring, the cytoplasmic and nuclear rings as well as the cytoplasmic filaments and the nuclear basket. Nuclear transport receptors (e.g. importins and exportins) mediate translocation of cargos through the NPC. Cargo proteins harbouring a nuclear export signal (NES) bind to exportins and Ran-GTP to form an export complex in the nucleoplasm. Nuclear export of bulk mRNA is provided by the non-karyopherin transport proteins TAP-p15 in a Ran-GTP-independent manner. Several EJC factors are known to function in mRNA export.

Genes
  126965247: aladin-like [K14320]
  Gle1 (126964863): mRNA export factor Gle1 [K18723]
  Dbp80 (126973699): DEAD-box helicase Dbp80 [K18655; EC 5.6.2.7]
  Rae1 (126969803): protein Rae1 [K14298]
  mbo (126966605): nucleoporin 88 [K14318]
  RanGAP (126972300): ran GTPase-activating protein 1 [K14319]
  126966278: SUMO-conjugating enzyme UBC9-A [K10577]
  lwr (126966279): SUMO-conjugating enzyme UBC9-A [K10577]
  Sumo (126975278): small ubiquitin-related modifier 3-like [K12160]
  126977098: small ubiquitin-related modifier 3-like [K12160]
  Sec13 (126964873): protein SEC13 homolog [K14004]
  Nup107 (126974413): nuclear pore complex protein Nup107 [K14301]
  Nup44A (126977980): nucleoporin SEH1-B [K14299]
  Nup43 (126976275): nucleoporin Nup43 [K14305]
  Nup58 (126970811): nuclear pore complex protein Nup58-like [K14307]
  Nup54 (126965680): probable nucleoporin Nup54 [K14308]
  Nup205 (126964483): nuclear pore complex protein Nup205 [K14310]
  Nup188 (126971828): nucleoporin Nup188 [K14311]
  Nup154 (126964956): nuclear pore complex protein Nup154 [K14312]
  126969211: nuclear pore complex protein Nup93-like [K14309]
  Nup35 (126973011): nucleoporin Nup35 [K14313]
  Ndc1 (126965823): nucleoporin NDC1 [K14315]
  Kr-h2 (126970872): Krueppel homolog 2 [K20724]
  126964949: nucleoprotein TPR-like [K09291]
  Nup50 (126970629): nuclear pore complex protein Nup50 [K14295]
  126964422: importin subunit alpha-1-like [K15043]
  Kap-alpha3 (126969095): importin subunit alpha-4 [K23583]
  Kap-alpha1 (126965017): importin subunit alpha-5 [K15042]
  Fs(2)Ket (126968900): importin subunit beta-1 isoform X1 [K14293]
  Tnpo (126977227): transportin-1 isoform X1 [K18752]
  Tnpo-SR (126968133): transportin-3 [K15436]
  Karybeta3 (126966052): importin-5 [K20222]
  msk (126978788): importin-7 [K20223]
  Impbeta11 (126967525): importin-11 [K25201]
  cdm (126970358): importin-13 isoform X1 [K25202]
  Snup (126966333): snurportin-1 [K13151]
  emb (126971558): exportin-1 [K14290]
  Cse1 (126969878): exportin-2 [K18423]
  126972052: exportin-4-like [K25203]
  Ranbp16 (126973583): exportin-7 [K18460]
  Ran (126967593): GTP-binding nuclear protein Ran [K07936]
  126971208: elongation factor 1-alpha 2 [K03231]
  eEF1alpha1 (126977263): elongation factor 1-alpha [K03231]
  Phax (126977971): phosphorylated adapter RNA export protein [K14291]
  Cbp80 (126968795): nuclear cap-binding protein subunit 1 [K12882]
  Cbp20 (126971309): nuclear cap-binding protein subunit 2 [K12883]
  Nmd3 (126965027): 60S ribosomal export protein NMD3 [K07562]
  tsu (126974899): RNA-binding protein 8A [K12876]
  mago (126965884): protein mago nashi homolog [K12877]
  eIF4AIII (126964872): eukaryotic initiation factor 4A-III [K13025; EC 5.6.2.7]
  Bin1 (126972249): histone deacetylase complex subunit SAP18 [K14324]
  126977412: RNA-binding protein with serine-rich domain 1-A-like [K14325]
  Pnn (126969754): pinin [K13114]
  Ref1 (126975975): THO complex subunit 4 isoform X1 [K12881]
  Upf1 (126967005): regulator of nonsense transcripts 1 [K14326; EC 5.6.2.5, 5.6.2.3]
  Upf2 (126969203): regulator of nonsense transcripts 2 [K14327]
  126971780: nuclear RNA export factor 1-like isoform X1 [K14284]
  126974290: nuclear RNA export factor 1-like [K14284]
  Nxt1 (126972578): NTF2-related export protein [K14285]
  Hel25E (126967058): ATP-dependent RNA helicase WM6 [K12812; EC 5.6.2.7]
  Srrm1 (126977105): serine/arginine repetitive matrix protein 1 isoform X1 [K13171]
  Pym (126978453): partner of Y14 and mago [K14294]
  Hpr1 (126968690): THO complex subunit 1 isoform X1 [K12878]
  tho2 (126970555): THO complex subunit 2 [K12879]
  thoc5 (126975956): THO complex subunit 5 homolog [K13174]
  thoc6 (126974828): THO complex subunit 6 homolog [K13175]
  thoc7 (126977312): THO complex subunit 7 homolog [K13176]
  tex (126972396): THO complex subunit 3 [K12880]
